# Nutrient uptake > metal homeostasis > iron > chelation-based strategy uptake > iron-mobilizing coumarin biosynthesis > scopoletin 8-hydroxylase

Organism: Cardamine hirsuta
Source: MapMan bin assignment (PLAZA 5.0)

Genes assigned to this bin (1):
- CARHR087420

Identifier: 25.4.2.2.3.2
Parent bin: Nutrient uptake > metal homeostasis > iron > chelation-based strategy uptake > iron-mobilizing coumarin biosynthesis
